A KEGG organism pathway
Organism: Dyadobacter chenhuakuii (Prokaryotes > Bacteria > Bacteroidota > Dyadobacter)
Genes are placed on KEGG's reference pathway by orthology. The organism may not use every step.

## Interactions and regulation (reference wiring, genes placed by orthology)
  Key: -> activation, -| inhibition, => induced expression, =| repressed expression, --- binding, -+- dissociation, ..> indirect effect, -/- lost interaction, ... state change.
  Sulfate/Thiosulfate is linked to NFI80_21765 [cysA] (relation type not given)
  Lipopolysaccharide is linked to the complex of NFI80_23610 [wzt] + NFI80_23615 [wzm] (relation type not given)
  Molybdate is linked to the complex of NFI80_22625 [modF] + modB + modA (relation type not given)
  Lipoprotein is linked to the complex of NFI80_23780 [lolD] + NFI80_12820 [lolC_E_F]/NFI80_23280 [lolC_E_F] (relation type not given)
  Lipopolysaccharide is linked to the complex of lptB + NFI80_13810 [lptG] + NFI80_06580 [lptF] (relation type not given)
  Heme is linked to the complex of NFI80_11860 [ccmB] + NFI80_11865 [ccmC] (relation type not given)
  Betaine/Choline/L-Proline is linked to NFI80_06120 [opuA] (relation type not given)
  Phospholipid is linked to the complex of NFI80_10270 [mlaF]/NFI80_17695 [mlaF] + NFI80_10265 [mlaE]/NFI80_17700 [mlaE] + NFI80_10275 [mlaD]/NFI80_19705 [mlaD] (relation type not given)
  AI-2/D-Ribose/D-Xylose is linked to the complex of gguA + rbsC + NFI80_04465 [rbsB] (relation type not given)
  myo-Inositol is linked to the complex of NFI80_21645 [inositol transport system ATP-binding protein] + NFI80_21650 [inositol transport system permease protein] + NFI80_21655 [inositol transport system substrate-binding protein] (relation type not given)

## Genes
  NFI80_21765: ATP-binding cassette domain-containing protein [K02045; EC 7.3.2.3]
  modA (NFI80_21775): molybdate ABC transporter substrate-binding protein [K02020]
  modB (NFI80_21770): molybdate ABC transporter permease subunit [K02018]
  NFI80_22625: ATP-binding cassette domain-containing protein [K05776]
  NFI80_06120: ATP-binding cassette domain-containing protein [K05847; EC 7.6.2.9]
  NFI80_10275: MlaD family protein [K02067]
  NFI80_19705: MlaD family protein [K02067]
  NFI80_10265: ABC transporter permease [K02066]
  NFI80_17700: ABC transporter permease [K02066]
  NFI80_10270: ATP-binding cassette domain-containing protein [K02065]
  NFI80_17695: ATP-binding cassette domain-containing protein [K02065]
  NFI80_04465: D-ribose ABC transporter substrate-binding protein [K10439]
  rbsC (NFI80_04480): ribose ABC transporter permease [K10440]
  gguA (NFI80_04475): sugar ABC transporter ATP-binding protein [K10441; EC 7.5.2.7]
  NFI80_21655: sugar ABC transporter substrate-binding protein [K17213]
  NFI80_21650: ABC transporter permease [K17214]
  NFI80_21645: sugar ABC transporter ATP-binding protein [K17215]
  NFI80_23615: ABC transporter permease [K09690]
  NFI80_23610: ABC transporter ATP-binding protein [K09691; EC 7.5.2.14]
  NFI80_12820: FtsX-like permease family protein [K09808]
  NFI80_23280: ABC transporter permease [K09808]
  NFI80_23780: ABC transporter ATP-binding protein [K09810; EC 7.6.2.-]
  NFI80_11865: cytochrome c biogenesis protein [K02195]
  NFI80_11860: heme exporter protein CcmB [K02194]
  NFI80_06580: LptF/LptG family permease [K07091]
  NFI80_13810: LptF/LptG family permease [K11720]
  lptB (NFI80_17190): LPS export ABC transporter ATP-binding protein [K06861; EC 7.5.2.5]
  NFI80_06150: ABC transporter permease [K09811]
  NFI80_12035: ATP-binding cassette domain-containing protein [K09812]
  NFI80_06235: ABC transporter ATP-binding protein/permease [K11085; EC 7.5.2.6]
  NFI80_12610: ABC transporter ATP-binding protein/permease [K18889]
  NFI80_13390: ABC transporter ATP-binding protein/permease [K18890]

This pathway is ABC transporters - Dyadobacter chenhuakuii.
KEGG pathway dyc02010
Class: Environmental Information Processing > Membrane transport

The ATP-binding cassette (ABC) transporters form one of the largest known protein families, and are widespread in bacteria, archaea, and eukaryotes. They couple ATP hydrolysis to active transport of a wide variety of substrates such as ions, sugars, lipids, sterols, peptides, proteins, and drugs. The structure of a prokaryotic ABC transporter usually consists of three components; typically two integral membrane proteins each having six transmembrane segments, two peripheral proteins that bind and hydrolyze ATP, and a periplasmic (or lipoprotein) substrate-binding protein. Many of the genes for the three components form operons as in fact observed in many bacterial and archaeal genomes. On the other hand, in a typical eukaryotic ABC transporter, the membrane spanning protein and the ATP-binding protein are fused, forming a multi-domain protein with the membrane-spanning domain (MSD) and the nucleotide-binding domain (NBD).
